Protein homeostasis > protein quality control > ER Quality Control (ERQC) machinery > calnexin/calreticulin chaperone system > alpha-1,2 exomannosidase (MNL)
Cardamine hirsuta, MapMan bin assignment (PLAZA 5.0)

Identifier: 19.1.1.1.4
Parent bin: Protein homeostasis > protein quality control > ER Quality Control (ERQC) machinery > calnexin/calreticulin chaperone system

Genes assigned to this bin (1):
- CARHR179910
